Organism: Castanea mollissima
Source: PlantRegMap (part 3 of 3)

Genes with the motif in their promoter, continued:
maker-scaffold20276-augustus-gene-0.5, maker-scaffold04209-snap-gene-0.17, g61293, g39948, g78040, g77062, g6720, g56748, g35283, g5494, g8357, g44961, maker-scaffold02907-augustus-gene-0.29, augustus_masked-scaffold00623-abinit-gene-0.0, g28534, g47758, maker-scaffold01005-augustus-gene-0.37, g32130, g68890, g67971, g55960, g55234, g17994, g5771, g46234,
augustus_masked-scaffold04573-abinit-gene-0.0, g35427, g61455, g54549, g9976, g66767, g6945, g24684, g9195, g32899, g27174, g76531, g13507, g34938, g62828, augustus_masked-scaffold11784-abinit-gene-0.2, g25593, g1295, maker-scaffold21850-snap-gene-0.9, g59703, maker-scaffold12811-augustus-gene-0.4, g35789, g24585, g55998, g13368,
maker-scaffold01076-snap-gene-0.35, g41186, g12128, g36821, maker-scaffold09632-snap-gene-0.8, g21897, g61506, maker-scaffold05636-augustus-gene-0.11, g7336, g37463, g51484, g65752, maker-scaffold03265-snap-gene-0.29, g53249, g3607, maker-scaffold06355-snap-gene-0.14, g34396, g30759, maker-scaffold00323-augustus-gene-1.17, g2303, g48197, g4775, g16330, g68573, g12113,
g6240, g26410, g8683, g62916, g15090, maker-scaffold00909-augustus-gene-0.32, g43401, g9441, g75448, augustus_masked-scaffold00732-abinit-gene-0.2, g55618, g26743, snap_masked-scaffold00395-abinit-gene-1.13, g14460, g12178, maker-scaffold04279-augustus-gene-0.24, maker-scaffold01334-augustus-gene-0.32, g40483, g57463, maker-scaffold06643-snap-gene-0.6, g11345, g76705, g64204, maker-scaffold15994-augustus-gene-0.4, maker-scaffold04595-snap-gene-0.22,
maker-scaffold01970-snap-gene-0.42, g15381, g13515, augustus_masked-scaffold32124-abinit-gene-0.0, g22551, g8280, g15628, g4965, g42618, g8687, g42081, g12205, g52661, g29452, maker-scaffold00370-snap-gene-0.44, g62057, g54845, g6566, maker-scaffold05864-augustus-gene-0.20, g67795, g2241, g12851, g8279, augustus_masked-scaffold24375-abinit-gene-0.1, g59926,
g22677, g33575, g64235, g172, g16813, maker-scaffold04375-augustus-gene-0.14, g8878, maker-scaffold04297-snap-gene-0.16, g6391, g11454, maker-scaffold14507-augustus-gene-0.7, g3208, g38223, g34319, g5714, maker-scaffold06925-snap-gene-0.10, g29547, g55636, g39731, g13465, g7687, g49352, g48301, g2355, g50944,
g62483, g67706, maker-scaffold26363-snap-gene-0.3, g24259, g29959, g37258, g11191, g22524, g12578, g40700, maker-scaffold01417-augustus-gene-0.30, g9459, g63597, maker-scaffold05918-snap-gene-0.15, g48460, g22094, g61790, augustus_masked-scaffold16333-abinit-gene-0.0, g7918, g34418, augustus_masked-scaffold02499-abinit-gene-0.0, g40714, g27491, maker-scaffold00472-augustus-gene-0.27, g9233,
g45431, maker-scaffold24313-snap-gene-0.5, g6414, g60201, g309, g15399, g60568, g26314, g29712, g73307, maker-scaffold01472-snap-gene-0.43, g68951, g78330, g29910, g54888, g26482, g26523, maker-scaffold30125-snap-gene-0.9, g21338, maker-scaffold00549-augustus-gene-0.34, g52313, maker-scaffold17290-snap-gene-0.3, augustus_masked-scaffold08911-abinit-gene-0.0, g26695, g3188,
g10655, g61238, g41433, g11860, g60697, maker-scaffold02536-augustus-gene-0.19, g38587, g8248, g48320, g41233, g66162, augustus_masked-scaffold36852-abinit-gene-0.0, g23892, g69025, g67157, augustus_masked-scaffold36266-abinit-gene-0.1, g41787, g37359, g79048, maker-scaffold00196-augustus-gene-1.25, g67451, g33317, g38036, g65046, maker-scaffold19635-augustus-gene-0.2,
g61941, g73736, g50646, g67707, g59030, g22998, g50271, g25117, g50337, g4706, g41868, snap_masked-scaffold24564-abinit-gene-0.1, maker-scaffold01241-snap-gene-0.40, g2301, g28589, g72195, g49282, g36008, g29561, g23125, g30546, g49217, maker-scaffold11583-augustus-gene-0.6, g2149, g55480,
g21466, g53380, g6237, maker-scaffold01645-augustus-gene-0.32, g28732, g16474, g24202, maker-scaffold00573-augustus-gene-1.9, g56277, maker-scaffold00406-snap-gene-0.49, g3044, g68021, g2359, maker-scaffold09218-snap-gene-0.11, maker-scaffold00329-augustus-gene-0.40, g17928, g15088, maker-scaffold01062-snap-gene-0.41, augustus_masked-scaffold01908-abinit-gene-0.5, g56493, g70443, g66982, g48033, g4477, maker-scaffold10242-snap-gene-0.8,
g45794, g67679, g1708, g67064, maker-scaffold04231-augustus-gene-0.27, maker-scaffold11174-snap-gene-0.10, maker-scaffold03602-snap-gene-0.19, g63769, augustus_masked-scaffold14222-abinit-gene-0.0, maker-scaffold15698-snap-gene-0.0, g59618, g27927, g9225, g48143, g13458, maker-scaffold02658-augustus-gene-0.21, g10762, g22430, g45543, g30481, g3757, g40886, augustus_masked-scaffold05151-abinit-gene-0.5, maker-scaffold09386-augustus-gene-0.8, g4740,
g11102, g47771, g65490, g72577, maker-scaffold01555-augustus-gene-0.24, g44541, g21032, g52760, g22961, maker-scaffold00076-snap-gene-0.54, maker-scaffold04269-augustus-gene-0.24, g12735, g8516, g3466, maker-scaffold05999-snap-gene-0.15, maker-scaffold02203-augustus-gene-0.24, augustus_masked-scaffold00596-abinit-gene-0.16, g42544, g50223, g51431, g52450, augustus_masked-scaffold00037-abinit-gene-1.21, g38046, g61086, augustus_masked-scaffold16070-abinit-gene-0.0,
g51524, g61380, g827, g74706, maker-scaffold03418-snap-gene-0.27, maker-scaffold14861-augustus-gene-0.6, g37827, snap_masked-scaffold10828-abinit-gene-0.7, g3022, maker-scaffold32783-augustus-gene-0.3, g51091, g5970, augustus_masked-scaffold05605-abinit-gene-0.2, g38311, g16107, g28166, g74463, g33955, g65267, g30377, g12667, g34518, g295, g34824, g12234,
augustus_masked-scaffold05351-abinit-gene-0.4, g36454, g33518, g20517, g14340, g56467, g30319, g6565, g74353, g54252, g11853, maker-scaffold02322-augustus-gene-0.45, maker-scaffold02127-snap-gene-0.21, g46627, g23559, maker-scaffold16651-augustus-gene-0.9, maker-scaffold03406-snap-gene-0.30, g32611, g23038, augustus_masked-scaffold09474-abinit-gene-0.0, g35625, g9063, maker-scaffold00015-snap-gene-0.36, g16503, g71883,
g34828, maker-scaffold00774-augustus-gene-0.49, g9896, maker-scaffold11280-augustus-gene-0.4, maker-scaffold10828-snap-gene-0.12, g9893, g9638, g19893, g36816, g7013, g39368, g14260, maker-scaffold01893-snap-gene-0.37, g68990, g58637, g28989, g52107, g28415, g56624, g6395, maker-scaffold09141-snap-gene-0.8, g59390, g3021, maker-scaffold05972-snap-gene-0.13, g54238,
g39692, g54593, augustus_masked-scaffold01149-abinit-gene-0.11, g49916, g47238, g61373, g3246, augustus_masked-scaffold02552-abinit-gene-0.0, g57395, g41531, g55086, maker-scaffold04876-snap-gene-0.25, maker-scaffold02824-augustus-gene-0.22, g14617, g26559, g5617, g42457, g4940, g25623, maker-scaffold00878-snap-gene-0.38, g68149, maker-scaffold02075-snap-gene-0.25, g44177, g37236, g34942,
g23777, g57332, g34778, g9990, maker-scaffold31803-snap-gene-0.3, g25174, g7536, g63481, g33145, g53209, g28240, g13362, g79149, g31228, g63687, g65201, maker-scaffold04829-snap-gene-0.16, g29901, g15660, g62743, g32064, g36437, g30372, g25950, g45659,
g51608, g34758, maker-scaffold11027-augustus-gene-0.6, g55187, g26152, g16097, g30147, snap_masked-scaffold11518-abinit-gene-0.1, maker-scaffold22548-augustus-gene-0.2, maker-scaffold01930-augustus-gene-0.26, g53264, g35597, g44720, g16922, maker-scaffold05691-augustus-gene-0.12, snap_masked-scaffold01056-abinit-gene-0.13, g2109, g54760, g39871, g46960, g64121, maker-scaffold04778-snap-gene-0.9, g44093, g29692, g14800,
g74520, g22853, g40816, g5525, g5773, g25384, g76265, augustus_masked-scaffold20563-abinit-gene-0.0, maker-scaffold01471-snap-gene-0.19, g40106, g54077, maker-scaffold06614-snap-gene-0.17, g40289, g78092, g13501, g28946, g2484, g22676, g12360, g47514, g13365, g12112, g4400, g43910, g13225,
augustus_masked-scaffold01573-abinit-gene-0.13, g23232, g18487, g40454, g41223, g11339, g41002, maker-scaffold21625-snap-gene-0.5, g10116, g667, maker-scaffold00580-snap-gene-0.33, g34811, g50154, g41807, g78582, g24937, g59426, g41395, maker-scaffold00013-augustus-gene-0.31, g55069, g37308, maker-scaffold02213-snap-gene-0.36, g16547, g60557, g39479,
g69352, g52067, g36705, g50498, g42865, maker-scaffold03362-snap-gene-0.16, snap_masked-scaffold00234-abinit-gene-1.16, g78973, maker-scaffold28713-snap-gene-0.2, maker-scaffold26252-snap-gene-0.2, g30672, g36072, g36465, g12385, g9212, g10339, g20324, g7636, g48485, g77926, g59828, maker-scaffold00630-augustus-gene-0.26, g9629, g57214, g38730,
g32444, g68955, g15610, g45395, g36823, g65567, g54848, maker-scaffold01728-augustus-gene-0.23, g59624, g65738, g12908, g34333, maker-scaffold31775-snap-gene-0.3, maker-scaffold15870-augustus-gene-0.6, g48773, g23300, augustus_masked-scaffold01347-abinit-gene-0.11, maker-scaffold05155-augustus-gene-0.14, g24000, g57557, g29699, g11279, g27822, g409, g44127,
g53592, g5960, g8867, g43503, g13606, g43666, maker-scaffold07847-augustus-gene-0.8, g31611, g4200, g20434, g17559, g46734, g54072, maker-scaffold19403-snap-gene-0.8, augustus_masked-scaffold09851-abinit-gene-0.4, g49160, g29203, g10389, g36280, g43285, g32775, g73748, g19341, g46232, augustus_masked-scaffold02317-abinit-gene-0.5,
augustus_masked-scaffold02054-abinit-gene-0.10, g19932, maker-scaffold03552-snap-gene-0.20, maker-scaffold00017-snap-gene-2.30, g47979, g50045, g9271, g15855, augustus_masked-scaffold07082-abinit-gene-0.0, maker-scaffold08467-snap-gene-0.9, maker-scaffold14796-snap-gene-0.5, g60986, g77830, g55535, g59077, g71279, g33988, g64184, g44878, g80013, maker-scaffold13933-snap-gene-0.8, augustus_masked-scaffold06774-abinit-gene-0.0, g32483, g32311, g57808,
g33490, g37983, g14977, g60168, maker-scaffold00929-augustus-gene-0.44, g77896, g12090, maker-scaffold01009-augustus-gene-0.43, g28569, g70020, g36385, g35227, maker-scaffold01769-augustus-gene-0.43, g44100, g51275, g59091, g10147, g64311, g26148, g41222, g60303, g42495, augustus_masked-scaffold07842-abinit-gene-0.0, g54615, g52621,
snap_masked-scaffold03218-abinit-gene-0.14, augustus_masked-scaffold02925-abinit-gene-0.0, g57965, g32517, g30070, g75380, g43729, maker-scaffold06446-augustus-gene-0.6, maker-scaffold16025-snap-gene-0.6, g48645, g25168, g55143, g45657, g32178, g68721, g64498, g21520, g31996, snap_masked-scaffold04275-abinit-gene-0.5, maker-scaffold31514-augustus-gene-0.3, g17985, g59877, g74352, g12049, g50935,
g18397, g45843, g24542, g72791, g1838, snap_masked-scaffold02216-abinit-gene-0.14, g15359, g3146, g3667, g2966, g28780, maker-scaffold11243-augustus-gene-0.4, g42214, maker-scaffold01917-snap-gene-0.27, g17963, g7389, g61011, maker-scaffold09097-snap-gene-0.14, g73331, g52497, g23044, g38790, g35317, g46724, g71917,
g30675, g79047, g49410, g36993, g65081, g31799, g56478, g5857, maker-scaffold00181-snap-gene-0.40, g15085, g56808, g3715, g5861, g47943, snap_masked-scaffold04150-abinit-gene-0.9, g39379, maker-scaffold09917-snap-gene-0.11, maker-scaffold00137-augustus-gene-0.27, g6826, g26723, g15770, g2209, g74372, maker-scaffold02621-augustus-gene-0.19, g11436,
g28125, maker-scaffold05265-snap-gene-0.13, g39205, g4582, g39351, augustus_masked-scaffold06231-abinit-gene-0.2, augustus_masked-scaffold02919-abinit-gene-0.1, g56258, g15974, g38112, maker-scaffold05852-augustus-gene-0.9, g22382, g41659, maker-scaffold00372-snap-gene-0.41, g34586, g21739, g34741, g69112, g55672, maker-scaffold04609-snap-gene-0.29, augustus_masked-scaffold00416-abinit-gene-1.9, maker-scaffold01309-augustus-gene-0.31, g14334, g44519, g1518,
g1324, g24446, augustus_masked-scaffold01770-abinit-gene-0.6, g56064, g10042, g7788, maker-scaffold00088-augustus-gene-1.42, maker-scaffold04266-snap-gene-0.12, maker-scaffold03960-snap-gene-0.31, g8432, augustus_masked-scaffold23821-abinit-gene-0.1, augustus_masked-scaffold00191-abinit-gene-1.5, g49812, g56945, g68216, g2772, g20286, maker-scaffold00293-augustus-gene-0.34, g79260, g61435, g16941, maker-scaffold01170-snap-gene-0.40, maker-scaffold19255-augustus-gene-0.3, g29788, g16364,
g77379, g75928, g51536, g48432, g3824, g61794, g2050, g19026, g25852, g26348, g38914, g46183, g9595, g19587, g61623, g56777, g18747, snap_masked-scaffold00136-abinit-gene-1.12, g10627, augustus_masked-scaffold05360-abinit-gene-0.3, g17260, g58681, g68326, g51527, g51815,
g41296, g73815, g2971, g36218, g49044, g69477, g54491, g5772, g70916, augustus_masked-scaffold04347-abinit-gene-0.4, maker-scaffold07790-snap-gene-0.15, g6089, g4860, g74625, g28417, g20341, g69895, g31756, g36250, g25822, g17981, g35007, g68004, g6534, maker-scaffold01252-snap-gene-0.48,
g22073, g19018, g37061, g63179, g67704, g66552, g35291, snap_masked-scaffold01134-abinit-gene-0.30, g47325, g46188, g66525, g17919, g65393, g25424, g12984, g33971, augustus_masked-scaffold12415-abinit-gene-0.0, g26060, g41623, g32177, g60044, g39231, maker-scaffold12150-snap-gene-0.9, maker-scaffold14953-snap-gene-0.3, g49758,
augustus_masked-scaffold35428-abinit-gene-0.0, g8095, g22790, g71484, maker-scaffold04266-snap-gene-0.13, g38621, g35171, g19014, g12441, g20680, g40923, g61274, g64207, g3362, g26953, maker-scaffold02959-augustus-gene-0.16, g71894, g61192, g34345, g36584, g30236, snap_masked-scaffold06163-abinit-gene-0.13, maker-scaffold05840-snap-gene-0.21, g41877, g16349,
g48373, g58246, g45933, g67167, g22540, g45466, g60543, g34668, g10030, g35325, maker-scaffold07918-snap-gene-0.10, augustus_masked-scaffold02379-abinit-gene-0.7, g1644, g50751, maker-scaffold01838-augustus-gene-0.29, maker-scaffold10758-snap-gene-0.12, maker-scaffold05822-snap-gene-0.9, g12885, g41387, g5978, maker-scaffold09199-snap-gene-0.13, g17732, maker-scaffold06659-augustus-gene-0.10, maker-scaffold00414-snap-gene-0.36, maker-scaffold05482-augustus-gene-0.13,
g30623, g52848, maker-scaffold10929-augustus-gene-0.10, g64299, g44433, maker-scaffold02374-augustus-gene-0.21, g68690, g13913, g8088, g65012, g45145, g36198, g53849, g45334, g315, g41147, maker-scaffold14054-augustus-gene-0.4, g40399, g6897, g79752, g47236, g61121, g33281, g14816, maker-scaffold01604-augustus-gene-0.31,
g65857, g13680, g18195, g49512, augustus_masked-scaffold01582-abinit-gene-0.13, g31657, augustus_masked-scaffold01991-abinit-gene-0.2, g22780, g38355, g25578, g184, maker-scaffold03344-augustus-gene-0.17, g17648, maker-scaffold05179-augustus-gene-0.16, g32707, g4720, g70988, augustus_masked-scaffold05120-abinit-gene-0.6, g48733, g36547, g25898, g53720, g48158, g37074, g2949,
g20374, g27134, maker-scaffold04266-augustus-gene-0.11, augustus_masked-scaffold02573-abinit-gene-0.3, g24504, maker-scaffold05608-snap-gene-0.19, maker-scaffold12079-snap-gene-0.14, g71284, g28845, maker-scaffold01606-augustus-gene-0.26, g30745, maker-scaffold06398-snap-gene-0.13, maker-scaffold02228-snap-gene-0.38, g18895, g7642, g19929, g24520, g66875, g859, augustus_masked-scaffold07068-abinit-gene-0.1, g31453, g6977, maker-scaffold00506-augustus-gene-0.28, g10090, g23566,
g52746, g69080, g16811, g27238, g40342, g52533, maker-scaffold16288-snap-gene-0.5, g8798, g7512, maker-scaffold00995-snap-gene-0.38, g23162, maker-scaffold00436-augustus-gene-0.32, augustus_masked-scaffold04064-abinit-gene-0.1, g9902, g45844, g48313, g1118, g41185, maker-scaffold11465-augustus-gene-0.12, maker-scaffold00152-snap-gene-1.26, g45735, g37911, g7233, augustus_masked-scaffold18651-abinit-gene-0.0, g24437,
g4355, g72928, g33762, maker-scaffold01403-snap-gene-0.34, g3158, g39935, g30308, g68969, g35307, g34441, g66796, g29502, g49196, g50969, g16848, snap_masked-scaffold01942-abinit-gene-0.22, snap_masked-scaffold00180-abinit-gene-0.16, maker-scaffold03184-snap-gene-0.22, maker-scaffold03758-snap-gene-0.28, g59810, g68609, maker-scaffold06000-augustus-gene-0.19, g34504, g17830, g51673,
maker-scaffold00135-snap-gene-1.38, g19377, g53537, g46166, maker-scaffold10872-snap-gene-0.10, g30808, g13502, g10456, augustus_masked-scaffold02466-abinit-gene-0.7, g48511, g33838, g19261, augustus_masked-scaffold04431-abinit-gene-0.0, g46093, g44164, g13076, g27289, g50923, g31448, g11739, g67275, g15898, g8204, g4489, augustus_masked-scaffold00481-abinit-gene-0.0,
g29589, g7563, g3386, maker-scaffold00350-snap-gene-1.18, g17160, g41353, g42560, g35282, maker-scaffold05223-augustus-gene-0.9, g78290, g41273, g35341, g8925, g51657, g24239, g5832, g21762, g47034, g29333, g49816, g8255, g25453, g14953, g32000, g30060,
maker-scaffold06551-augustus-gene-0.8, g32598, g43852, g4075, g71462, g12303, g21433, g35583, g13650, g54001, g62196, g7070, g69405, g12466, g57739, g18806, augustus_masked-scaffold02734-abinit-gene-0.2, g17239, g49453, augustus_masked-scaffold06478-abinit-gene-0.0, g15963, g16656, g4174, g3413, g21906,
g63315, snap_masked-scaffold06418-abinit-gene-0.4, g40023, maker-scaffold04602-augustus-gene-0.20, g24341, g61107, g42766, g77304, maker-scaffold03724-augustus-gene-0.22, g10658, snap_masked-scaffold29811-abinit-gene-0.1, g57393, snap_masked-scaffold24000-abinit-gene-0.1, g71926, g51216, g39706, g15744, g2920, g32776, g52134, g49837, maker-scaffold08578-snap-gene-0.14, g3166, g55321, g22258,
g34836, g62963, g981, g3290, g40906, g15403, g78246, g76392, g61189, maker-scaffold00027-snap-gene-0.34, augustus_masked-scaffold05750-abinit-gene-0.6, g25431, g7122, g61896, g9037, augustus_masked-scaffold07760-abinit-gene-0.2, g29897, maker-scaffold15419-snap-gene-0.3, g18206, g61061, g18785, g72556, augustus_masked-scaffold06696-abinit-gene-0.3, g57448, maker-scaffold01143-augustus-gene-0.37,
g28215, g2978, g47757, g75231, maker-scaffold03834-augustus-gene-0.13, snap_masked-scaffold16036-abinit-gene-0.2, g4787, g597, g24203, g26818, g13017, g51641, g58547, g75334, g31902, augustus_masked-scaffold08286-abinit-gene-0.0, g23847, g36586, g39344, maker-scaffold00217-augustus-gene-0.31, maker-scaffold02536-snap-gene-0.21, snap_masked-scaffold05307-abinit-gene-0.4, maker-scaffold04733-augustus-gene-0.9, g42979, g18511,
maker-scaffold00853-augustus-gene-0.32, g38154, g30395, g38736, g41383, g26002, g16702, g79126, g48917, g67015, g755, g76310, g7852, g12467, g46776, g4665, g4051, g50657, g36530, g24932, g32345, g56682, g28252, snap_masked-scaffold10806-abinit-gene-0.2, g77028,
g22737, maker-scaffold02994-augustus-gene-0.11, g65765, g24130, g74524, g40870, g16690, g50599, g67152, g8082, g39727, augustus_masked-scaffold29287-abinit-gene-0.0, g31253, g23534, g10480, augustus_masked-scaffold20043-abinit-gene-0.1, g38246, g31965, g19933, g40180, g31601, g28068, snap_masked-scaffold15745-abinit-gene-0.4, g79593, g57362,
g7592, augustus_masked-scaffold09573-abinit-gene-0.1, g29671, maker-scaffold02616-snap-gene-0.25, g77200, maker-scaffold25077-augustus-gene-0.2, g16593, g71486, g20126, maker-scaffold00188-snap-gene-0.46, g78889, g54649, g15367, g52846, maker-scaffold07242-snap-gene-0.8, g46083, g33574, g61381, g14833, maker-scaffold03921-augustus-gene-0.19, g15823, g6938, g37026, g47175, g26411,
maker-scaffold00297-augustus-gene-0.37, g61924, g24768, g10740, augustus_masked-scaffold08779-abinit-gene-0.2, augustus_masked-scaffold01953-abinit-gene-0.8, maker-scaffold00446-augustus-gene-0.31, augustus_masked-scaffold01733-abinit-gene-0.0, g59827, g5667, maker-scaffold13349-augustus-gene-0.6, maker-scaffold07069-snap-gene-0.14, g8514, g44230, g71590, g63367, g13115, maker-scaffold18485-snap-gene-0.2, g75897, g13450, augustus_masked-scaffold01387-abinit-gene-0.2, augustus_masked-scaffold05298-abinit-gene-0.4, augustus_masked-scaffold01939-abinit-gene-0.7, g70793, snap_masked-scaffold00460-abinit-gene-0.19,
g29789, g979, g54964, augustus_masked-scaffold08384-abinit-gene-0.1, maker-scaffold02524-augustus-gene-0.18, g67072, g46061, g7508, g35271, g53647, maker-scaffold04662-augustus-gene-0.23, g29200, maker-scaffold01168-snap-gene-0.60, maker-scaffold10700-augustus-gene-0.4, g6755, g71494, g40430, g15389, g14976, g78164, maker-scaffold01125-augustus-gene-0.52, g58714, g66365, g4823, g9911,
maker-scaffold00857-augustus-gene-0.43, maker-scaffold07721-augustus-gene-0.10, g4368, g11045, maker-scaffold00194-snap-gene-0.40, g1953, g5955, g36886, g55907, g54837, g41677, g54653, g16842, g48276, maker-scaffold05135-augustus-gene-0.5, g15345, g75682, g32120, g69328, g62319, g4359, g40021, g15049, g5785, augustus_masked-scaffold16163-abinit-gene-0.0,
g70657, g51190, g25320, augustus_masked-scaffold09552-abinit-gene-0.4, g3740, g76339, g64756, g24030, g55140, g51180, maker-scaffold09233-augustus-gene-0.11, g9921, g32912, g71249, g7300, g15379, g38904, g10281, g1471, g48703, g47144, g32643, g4031, augustus_masked-scaffold03608-abinit-gene-0.5, g5658,
g23206, g71345, augustus_masked-scaffold00405-abinit-gene-0.15, g52267, g53538, g23513, snap_masked-scaffold15949-abinit-gene-0.5, g3543, maker-scaffold06022-snap-gene-0.7, g2593, g63150, g28750, g20150, g30272, maker-scaffold00985-augustus-gene-0.41, g14792, maker-scaffold04311-augustus-gene-0.23, g78279, augustus_masked-scaffold03645-abinit-gene-0.1, g55518, maker-scaffold00476-augustus-gene-0.38, g74381, g79006, maker-scaffold02513-snap-gene-0.25, g38941,
snap_masked-scaffold03360-abinit-gene-0.6, g56421, g7416, augustus_masked-scaffold02821-abinit-gene-0.11, g47555, maker-scaffold18445-snap-gene-0.5, g4328, maker-scaffold01228-snap-gene-0.69, g46329, g45973, g78271, g47449, g41650, g27331, maker-scaffold01721-augustus-gene-0.22, g66653, g11661, augustus_masked-scaffold04687-abinit-gene-0.1, g29834, g3533, g71812, g27462, g34346, g63867, maker-scaffold05143-augustus-gene-0.16,
g49070, maker-scaffold04120-augustus-gene-0.23, g6863, g60852, g16362, maker-scaffold06948-snap-gene-0.18, g79294, g22117, maker-scaffold00542-snap-gene-0.38, g14825, g1596, g17040, g63113, maker-scaffold00778-augustus-gene-0.35, maker-scaffold00669-augustus-gene-0.36, g4470, maker-scaffold01615-snap-gene-0.44, g18457, g18563, g52070, g37396, snap_masked-scaffold04128-abinit-gene-0.9, g51909, g67317, g71801,
g35587, g828, g28919, maker-scaffold15143-snap-gene-0.6, g37833, g3689, g5918, augustus_masked-scaffold27132-abinit-gene-0.0, g62164, g56102, g56896, g28374, g35628, maker-scaffold08320-augustus-gene-0.13, g16176, g22651, maker-scaffold10102-snap-gene-0.8, g60520, g69027, g56205, g53351, g7949, g78566, g18089, g68714,
g69081, g26155, augustus_masked-scaffold14844-abinit-gene-0.0, g24481, g52986, g18625, g45848, g63335, g75012, g7048, g64659, g53638, g59733, g67240, maker-scaffold00120-snap-gene-0.25, g29823, g1293, maker-scaffold12058-snap-gene-0.9, g2424, maker-scaffold09312-snap-gene-0.15, g75249, g19401, g53583, g23837, g8944,
g1252, snap_masked-scaffold21023-abinit-gene-0.1, g62258, g35605, g25534, g31481, g59968, g16668, g38466, g18437, augustus_masked-scaffold00791-abinit-gene-0.6, snap_masked-scaffold08856-abinit-gene-0.3, g37634, maker-scaffold01777-snap-gene-0.36, g42767, g70250, g11289, g50966, g21832, maker-scaffold00811-snap-gene-0.43, g17461, g74395, g5107, g35588, g29843,
g65685, g2108, maker-scaffold02511-augustus-gene-0.12, g42114, g43665, g48818, g36784, g77209, g15680, g273, g7602, maker-scaffold00727-augustus-gene-0.41, snap_masked-scaffold08045-abinit-gene-0.3, g49922, g44418, g9957, g58992, maker-scaffold01194-augustus-gene-0.41, g76751, g1590, maker-scaffold01099-augustus-gene-0.43, g56247, g25401, g43013, g4270,
g79276, maker-scaffold31547-augustus-gene-0.0, g22813, g50938, g7299, g58222, g16340, g38887, g65505, g9250, g56291, g25925, g35922, g80217, g22747, g48462, augustus_masked-scaffold03775-abinit-gene-0.2, g29750, g12734, g17914, g61685, g74024, g34716, g53376, g56027,
g54116, g25670, g40852, maker-scaffold01048-augustus-gene-0.26, g41761, g7330, g57218, g31644, augustus_masked-scaffold01008-abinit-gene-0.0, g64671, g29907, g37110, g73281, g5048, g37628, g76746, g19247, g44102, g63845, g1076, g19232, g56604, g39242, augustus_masked-scaffold05976-abinit-gene-0.6, g70351,
snap_masked-scaffold39606-abinit-gene-0.1, g56798, g67877, g24131, g9912, g24356, g71637, g14578, maker-scaffold01782-snap-gene-0.30, g62544, g32054, g25645, g10274, g79865, g16160, maker-scaffold03363-augustus-gene-0.12, maker-scaffold06002-snap-gene-0.21, g71702, g69428, maker-scaffold07040-snap-gene-0.15, g39425, g80055, g62970, g35653, g37716,
g76903, g31256, g33177, g685, maker-scaffold07681-snap-gene-0.7, g11308, g10915, g31271, g34194, g42858, g18484

Regulon: maker-scaffold10205-augustus-gene-0.7 targets
